Iron-sulfur cluster biosynthesis in Methanoculleus taiwanensis

Class: Cofactor biosynthesis. Proteins placed by automatic annotation (unreviewed entries).

Member: cysteine desulfurase (EC 2.8.1.7). Genes: iscS (ABH15_04500, A0A498H6Y8)
  (sulfur carrier)-H + L-cysteine = (sulfur carrier)-SH + L-alanine [RHEA:43892]
